Organism: Homo sapiens
Evidence: text mining, prediction, high-throughput screens or automatic expansion of pathway diagrams; not curated as such by hand

Text-mined or predicted regulation:
1. TP53 (Cellular tumor antigen p53) induces transcription of [this gene product] [ExTRI; PMID 10097151, 10348346, 10652576, 10816133, 10980602, 11360201, 11402335, 11559812, 11739748, 11818069, 12091906, 12384561, 15205322, 15361884, 15775976, 16103197, 16764954, 17265068, 17907153, 18275833, 18555006, 19216023, 19240179, 19244234, 19649205, 19901969, 20569441, 21164364, 21447739, 21483786, 21555589, 21637567, 21892281, 22020338, 22056554, 22467867, 24672805, 8631601, 9436028, 9774662]
2. TP73 (Tumor protein p73) induces transcription of [this gene product] [ExTRI; PMID 11309270, 11870517, 12766778, 14733783, 18555006, 18829110]
3. DNMT3B (DNA (cytosine-5)-methyltransferase 3B) induces transcription of [this gene product] [ExTRI; PMID 17149367, 18006804, 21757290, 22461910, 23397112]
4. ELF4 (ETS-related transcription factor Elf-4) induces transcription of [this gene product] [ExTRI; PMID 18596985, 19233846, 20814243, 21447739]
5. GRHL3 (Grainyhead-like protein 3 homolog) induces transcription of [this gene product] [ExTRI; PMID 18676825, 19798104, 23303449]
6. HBP1 (HMG box-containing protein 1) induces transcription of [this gene product] [ExTRI, TFactS, DoRothEA confidence D; PMID 20581871, 21967847, 23249948]
7. AHR (Aryl hydrocarbon receptor) induces transcription of [this gene product] [ExTRI; PMID 15111621, 17070097]
8. CTBP2 (C-terminal-binding protein 2) induces transcription of [this gene product] [ENCODE-proximal, ExTRI; PMID 19798104, 23255392]
9. ESR1 (Estrogen receptor) induces transcription of [this gene product] [ExTRI; PMID 10851069, 24559156]
10. HMGA2 (High mobility group protein HMGI-C) represses transcription of [this gene product] [GEREDB; PMID 18957199, 20074583]
11. MBD2 (Methyl-CpG-binding domain protein 2) induces transcription of [this gene product] [ExTRI; PMID 18931530, 19462008]
12. PAX3 (Paired box protein Pax-3) represses transcription of [this gene product] [ExTRI, GEREDB; PMID 17986608, 19047133]
13. RARA (Retinoic acid receptor alpha) induces transcription of [this gene product] [ExTRI, ReMap, DoRothEA confidence D; PMID 10766818, 18829110]
14. RARB (Retinoic acid receptor beta) induces transcription of [this gene product] [ExTRI; PMID 11786399, 21868513]
15. TAL1 (T-cell acute lymphocytic leukemia protein 1) induces transcription of [this gene product] [ExTRI; PMID 14651981, 20194619]
16. ATF6 (Cyclic AMP-dependent transcription factor ATF-6 alpha) induces transcription of [this gene product] [ExTRI; PMID 22738793]
17. BCL3 (B-cell lymphoma 3 protein) induces transcription of [this gene product] [ExTRI; PMID 18375954]
18. BCL6 (B-cell lymphoma 6 protein) induces transcription of [this gene product] [ExTRI; PMID 15567177]
19. CEBPB (CCAAT/enhancer-binding protein beta) represses transcription of [this gene product] [GEREDB; PMID 18636078]
20. DLX2 (Homeobox protein DLX-2) induces transcription of [this gene product] [ExTRI; PMID 21897365]
21. EHF (ETS homologous factor) induces transcription of [this gene product] [ExTRI; PMID 17627613]
22. KMT2A (Histone-lysine N-methyltransferase 2A) induces transcription of [this gene product] [ExTRI; PMID 19208841]
23. MAFK (Transcription factor MafK) induces transcription of [this gene product] [ExTRI; PMID 17873901]
24. MEOX1 (Homeobox protein MOX-1) induces transcription of [this gene product] [ExTRI; PMID 22206000]
25. MYB (Transcriptional activator Myb) induces transcription of [this gene product] [ExTRI; PMID 11593429]
26. MYBL2 (Myb-related protein B) induces transcription of [this gene product] [ExTRI; PMID 20734103]
27. NR1H4 (Bile acid receptor) induces transcription of [this gene product] [ExTRI; PMID 24025864]
28. NR2C2 (Nuclear receptor subfamily 2 group C member 2) induces transcription of [this gene product] [ExTRI; PMID 11352931]
29. NR5A2 (Nuclear receptor subfamily 5 group A member 2) induces transcription of [this gene product] [ExTRI; PMID 18571787]
30. PHF20 (PHD finger protein 20) induces transcription of [this gene product] [ExTRI; PMID 23452852]
31. SMAD3 (SMAD family member 3) induces transcription of [this gene product] [GEREDB; PMID 18655107]
32. SSRP1 (FACT complex subunit SSRP1) induces transcription of [this gene product] [ExTRI; PMID 8995628]
33. TBX18 (T-box transcription factor TBX18) induces transcription of [this gene product] [ExTRI; PMID 20454457]
34. Transcription factors without a cited paper, each regulates transcription of [this gene product]: CXXC4, PCGF2, RFX2, ZZZ3 [ReMap, DoRothEA confidence D]; GATA2, PRDM14, STAT1 [PAZAR, DoRothEA confidence D]; SUZ12, TCF12 [ENCODE-proximal]

Target: CDKN2A
Identifier: Q8N726
Protein name: Tumor suppressor ARF